Organism: Olea europaea
Source: MapMan bin assignment (PLAZA 5.0)

Genes assigned to this bin (11):
Oeu003695.1, Oeu033891.3, Oeu063912.1, Oeu009756.1, Oeu051214.1, Oeu020118.2, Oeu009558.1, Oeu010580.4, Oeu007584.1, Oeu033196.1, Oeu001477.2

MapMan bin: RNA processing > mRNA sequestration > mRNA-binding regulatory factor (RBP45/47)
Identifier: 16.8.4
Parent bin: RNA processing > mRNA sequestration
